Pathway: Arginine and proline metabolism - Methanosarcina sp. WH1
KEGG pathway mef00330
Organism: Methanosarcina sp. WH1 (Prokaryotes > Archaea > Methanobacteriota > Methanosarcina)
The steps and any description are KEGG's general ones. This genome's genes are matched to them by orthology.
Class: Metabolism > Amino acid metabolism

[Proline biosynthesis, glutamate => proline (module M00015, complete in this genome)]
1) L-Glutamate => L-Glutamyl 5-phosphate. ATP + L-Glutamate <=> ADP + L-Glutamyl 5-phosphate (R00239, EC 2.7.2.11). Catalysed by glutamate 5-kinase: MSWH1_0564.
2) L-Glutamyl 5-phosphate => L-Glutamate 5-semialdehyde. L-Glutamate 5-semialdehyde + Orthophosphate + NADP+ <=> L-Glutamyl 5-phosphate + NADPH + H+ (R03313, EC 1.2.1.41). Catalysed by glutamate-5-semialdehyde dehydrogenase: MSWH1_0563.
3) L-Glutamate 5-semialdehyde <=> (S)-1-Pyrroline-5-carboxylate. L-Glutamate 5-semialdehyde <=> (S)-1-Pyrroline-5-carboxylate + H2O (R03314). Non-enzymatic.
4) (S)-1-Pyrroline-5-carboxylate <=> L-Proline. L-Proline + NADP+ <=> (S)-1-Pyrroline-5-carboxylate + NADPH + H+ (R01251, EC 1.5.1.2). Catalysed by pyrroline-5-carboxylate reductase: MSWH1_0565.

[Polyamine biosynthesis, arginine => agmatine => putrescine => spermidine (module M00133, partly present)]
1) L-Arginine => Agmatine. L-Arginine <=> Agmatine + CO2 (R00566, EC 4.1.1.19). Catalysed by arginine decarboxylase: MSWH1_2378, MSWH1_1426.
2) Agmatine => Putrescine. Agmatine + H2O <=> Putrescine + Urea (R01157, EC 3.5.3.11). Catalysed by agmatinase: MSWH1_0405.
3) New starting compound: S-Adenosyl-L-methionine => S-Adenosylmethioninamine. Reaction R00178. No gene is listed for this step.
4) S-Adenosylmethioninamine + Putrescine => Spermidine. Reaction R01920. No gene is listed for this step.

[Further reactions]
  (S)-1-Pyrroline-5-carboxylate <=> L-Proline. L-Proline + NAD+ <=> (S)-1-Pyrroline-5-carboxylate + NADH + H+ (R01248, EC 1.5.1.2). Catalysed by pyrroline-5-carboxylate reductase: MSWH1_0565.
  L-Ornithine => Putrescine. L-Ornithine <=> Putrescine + CO2 (R00670, EC 4.1.1.17). Catalysed by ornithine decarboxylase: MSWH1_1316.
  Creatinine => N-Methylhydantoin. Creatinine + H2O <=> N-Methylhydantoin + Ammonia (R02922, EC 3.5.4.21). Catalysed by cytosine/creatinine deaminase: MSWH1_1061.
  L-1-Pyrroline-3-hydroxy-5-carboxylate => Hydroxyproline. Hydroxyproline + NAD+ <=> L-1-Pyrroline-3-hydroxy-5-carboxylate + NADH + H+ (R03291, EC 1.5.1.2). Catalysed by pyrroline-5-carboxylate reductase: MSWH1_0565.
  L-1-Pyrroline-3-hydroxy-5-carboxylate => Hydroxyproline. Hydroxyproline + NADP+ <=> L-1-Pyrroline-3-hydroxy-5-carboxylate + NADPH + H+ (R03293, EC 1.5.1.2). Catalysed by pyrroline-5-carboxylate reductase: MSWH1_0565.
  L-erythro-4-Hydroxyglutamate => (4R)-4-Hydroxy-2-oxoglutarate. L-erythro-4-Hydroxyglutamate + 2-Oxoglutarate <=> (4R)-4-Hydroxy-2-oxoglutarate + L-Glutamate (R05052, EC 2.6.1.1). Catalysed by aspartate aminotransferase: MSWH1_2159, MSWH1_1178.

[Compounds on the reference map, across all species]
Peptide; S-Adenosyl-L-methionine; Pyruvate; L-Glutamate; Glyoxylate; L-Arginine; L-Ornithine; Urea; Putrescine; L-Proline; Agmatine; Sarcosine; p-Coumaroyl-CoA; Creatine; Spermidine; 4-Aminobutanoate; Feruloyl-CoA; 5-Aminopentanoate; N-Carbamoylputrescine; L-Aspartate 4-semialdehyde; Nitric oxide; 4-Aminobutyraldehyde; Guanidinoacetate; Spermine; D-Proline; Creatinine; Homocarnosine; 1,3-Diaminopropane; 4-Guanidinobutanoate; N-Carbamoylsarcosine; 5-Amino-2-oxopentanoic acid; S-Adenosylmethioninamine; Hydroxyproline; L-Glutamate 5-semialdehyde; N-Acetyl-L-glutamate 5-semialdehyde; Nopaline; Phosphocreatine; N-Methylhydantoin; 4-Guanidinobutanal; N-Acetylputrescine; 4-Acetamidobutanoate; 4-Guanidinobutanamide; Phosphoguanidinoacetate; L-Glutamyl 5-phosphate; N2-Succinyl-L-arginine; Norspermidine; N2-Succinyl-L-ornithine; 1-Pyrroline-2-carboxylate; 5-Guanidino-2-oxopentanoate; (S)-1-Pyrroline-5-carboxylate; Octopine; L-1-Pyrroline-3-hydroxy-5-carboxylate; trans-3-Hydroxy-L-proline; N-Succinyl-L-glutamate; N-Succinyl-L-glutamate 5-semialdehyde; N(omega)-Hydroxyarginine; N4-Acetylaminobutanal; L-4-Hydroxyglutamate semialdehyde; L-Arginine phosphate; (4R)-4-Hydroxy-2-oxoglutarate; L-erythro-4-Hydroxyglutamate; Feruloylputrescine; gamma-L-Glutamylputrescine; gamma-Glutamyl-gamma-aminobutyraldehyde; 4-(L-gamma-Glutamylamino)butanoate; Carboxyspermidine; Carboxynorspermidine; p-Coumaroylputrescine; cis-3-Hydroxy-L-proline; N1-(3-Aminopropyl)agmatine; N1-[(S)-3-amino-3-carboxypropyl]agmatine

[Modules complete in this genome]
  Proline biosynthesis, glutamate => proline (M00015)

[Related pathways]
  Citrate cycle (TCA cycle); Arginine biosynthesis; Alanine, aspartate and glutamate metabolism; Glycine, serine and threonine metabolism; Cysteine and methionine metabolism; Lysine degradation; beta-Alanine metabolism; D-Amino acid metabolism; Glutathione metabolism; Glyoxylate and dicarboxylate metabolism; Butanoate metabolism; Pantothenate and CoA biosynthesis
